L-cysteine biosynthesis in Goekera deserti

Class: Amino-acid biosynthesis. Proteins placed by automatic annotation (unreviewed entries).

Sub-pathway: L-cysteine from L-homocysteine and L-serine
Step 1 of 2: cystathionine beta-synthase (EC 4.2.1.22). Genes: G1H19_00460 (A0A7K3W914)
  L-homocysteine + L-serine = L,L-cystathionine + H2O [RHEA:10112]
